Organism: Lactuca sativa
Source: MapMan bin assignment (PLAZA 5.0)

Methyltransferase component Nop1/fibrillarin (2):
Lsat_1_v5_gn_8_6881, Lsat_1_v5_gn_9_57541

Scaffold component Nop56 (2):
Lsat_1_v5_gn_1_29280, Lsat_1_v5_gn_4_76561

Scaffold component Nop58 (2):
Lsat_1_v5_gn_2_95881, Lsat_1_v5_gn_1_62020

Component Snu13 (2):
Lsat_1_v5_gn_5_97280, Lsat_1_v5_gn_8_59100

Auxiliary assembly component NUFIP (1):
Lsat_1_v5_gn_4_139420

MapMan bin: Protein biosynthesis > ribosome biogenesis > rRNA biosynthesis > post-transcriptional rRNA modification > methylation > C/D small nucleolar ribonucleoprotein (snoRNP) rRNA methylation complex
Identifier: 17.1.1.2.1.5
Parent bin: Protein biosynthesis > ribosome biogenesis > rRNA biosynthesis > post-transcriptional rRNA modification > methylation
Child terms with annotated genes: Protein biosynthesis > ribosome biogenesis > rRNA biosynthesis > post-transcriptional rRNA modification > methylation > C/D small nucleolar ribonucleoprotein (snoRNP) rRNA methylation complex > methyltransferase component Nop1/fibrillarin (2); Protein biosynthesis > ribosome biogenesis > rRNA biosynthesis > post-transcriptional rRNA modification > methylation > C/D small nucleolar ribonucleoprotein (snoRNP) rRNA methylation complex > snoRNP scaffold component Nop56 (2); Protein biosynthesis > ribosome biogenesis > rRNA biosynthesis > post-transcriptional rRNA modification > methylation > C/D small nucleolar ribonucleoprotein (snoRNP) rRNA methylation complex > snoRNP scaffold component Nop58 (2); Protein biosynthesis > ribosome biogenesis > rRNA biosynthesis > post-transcriptional rRNA modification > methylation > C/D small nucleolar ribonucleoprotein (snoRNP) rRNA methylation complex > component Snu13 (2); Protein biosynthesis > ribosome biogenesis > rRNA biosynthesis > post-transcriptional rRNA modification > methylation > C/D small nucleolar ribonucleoprotein (snoRNP) rRNA methylation complex > auxiliary assembly component NUFIP (1)
